# Lipid metabolism > lipid degradation > fatty acid degradation > glyoxylate cycle > peroxisomal NAD-dependent malate dehydrogenase

Organism: Olea europaea
Source: MapMan bin assignment (PLAZA 5.0)

Genes assigned to this bin (3):
- Oeu005735.1
- Oeu008558.1
- Oeu008557.1

Identifier: 5.7.3.6.5
Parent bin: Lipid metabolism > lipid degradation > fatty acid degradation > glyoxylate cycle
